# RNA processing > RNA 3'-end processing > snRNA maturation > DSP snRNA processing complex > component DSP3/SIEL

Organism: Acer truncatum
Source: MapMan bin assignment (PLAZA 5.0)

Genes assigned to this bin (1):
- Atru.chr8.2337

Identifier: 16.3.2.1.3
Parent bin: RNA processing > RNA 3'-end processing > snRNA maturation > DSP snRNA processing complex
